One subsystem of EMBL GEMs Sulfuricurvum kujiense DSM 16994, a genome-scale metabolic model of Sulfuricurvum kujiense DSM 16994: 4 reactions.
The model file names no subsystems; reactions are grouped by the subsystem or pathway that their identifiers have in BiGG, VMH, KEGG or MetaCyc, so a group may be only a fragment of its pathway.

- Flavin adenine dinucleotide reduced + O2 + 4-Hydroxyphenylacetate -> Flavin adenine dinucleotide oxidized + H2O + 3-4-Dihydroxyphenylacetate in the cytosol. 4 hydroxyphenylacetate 3 monooxygenase FADH2 (EC 1.14.14.9), no gene assigned.
- O2 + 3-4-Dihydroxyphenylacetate -> H+ + 2-Hydroxy-5-carboxymethylmuconate-Semialdehyde in the cytosol. 3 4 dihydroxyphenylacetate 2 3 dioxygenase (EC 1.13.11.15), no gene assigned.
- H2O + Nicotinamide adenine dinucleotide + 2-Hydroxy-5-carboxymethylmuconate-Semialdehyde -> 2 H+ + Nicotinamide adenine dinucleotide - reduced + 5-Carboxymethyl-2-hydroxymuconate in the cytosol. 4 carboxy 2 hydroxymuconate 6 semialdehyde dehydrogenase (EC 1.2.1.60), no gene assigned.
- H+ + 5-Carboxy-2-oxohept-3-enedioate -> CO2 + 2-Hydroxyhepta-2-4-dienedioate in the cytosol. 5 carboxy 2 oxohept 3 enedioate decarboxylation, no gene assigned.

Subsystem: 4 hydroxyphenylacetate catabolism